A KEGG organism pathway
Organism: Phocoenobacter skyensis (Prokaryotes > Bacteria > other Gammaproteobacteria > Phocoenobacter)
Genes are placed on KEGG's reference pathway by orthology. The organism may not use every step.

[Reactions]
Cyclohexane-1-carboxylate => trans-4-Hydroxycyclohexanecarboxylate. Cyclohexane-1-carboxylate + 2 Reduced ferredoxin + Oxygen + 2 H+ <=> trans-4-Hydroxycyclohexanecarboxylate + 2 Oxidized ferredoxin + H2O (R13327, EC 1.14.15.40). Catalysed by ferredoxin, 2Fe-2S: A6B44_05670.
2-Hydroxymuconate <=> gamma-Oxalocrotonate (R03966, EC 5.3.2.6). Catalysed by 4-oxalocrotonate tautomerase: A6B44_06430.

Name of this pathway: Benzoate degradation - Phocoenobacter skyensis
KEGG pathway psky00362
Class: Metabolism > Xenobiotics biodegradation and metabolism
